One subsystem of AGORA2 Bacillus cereus Rock3 28, a genome-scale metabolic model of Bacillus cereus Rock3 28, version 2.01: 23 reactions and 31 genes.

1. aspartate kinase, irreversible
   L-aspartate + ATP → 4-Phospho-L-aspartate + ADP  (cytosol)
   Genes: Bacillus_cereus_Rock3_28__.RAST.CDS.3636 or Bacillus_cereus_Rock3_28__.RAST.CDS.1712

2. aspartate-semialdehyde dehydrogenase, EC 1.2.1.11
   L-Aspartate 4-semialdehyde + NADP+ + phosphate ⇌ 4-Phospho-L-aspartate + H+ + NADPH  (cytosol)
   Genes: Bacillus_cereus_Rock3_28__.RAST.CDS.2217 or Bacillus_cereus_Rock3_28__.RAST.CDS.3635

3. betaine-aldehyde dehydrogenase, EC 1.2.1.8
   betaine aldehyde + H2O + NAD+ → glycine betaine + 2 H+ + NADH  (cytosol)
   Genes: Bacillus_cereus_Rock3_28__.RAST.CDS.1382

4. betaine-aldehyde dehydrogenase, EC 1.2.1.8
   betaine aldehyde + H2O + NADP+ → glycine betaine + 2 H+ + NADPH  (cytosol)
   Genes: Bacillus_cereus_Rock3_28__.RAST.CDS.1382

5. pro-D[c]:oxygen oxidoreductase (deaminating), EC 1.4.3.3
   O2 + D-proline → 1-pyrroline-2-carboxylate + Hydrogen peroxide + H+  (cytosol)
   Genes: Bacillus_cereus_Rock3_28__.RAST.CDS.2736

6. Glycine Hydroxymethyltransferase, Reversible, EC 2.1.2.1
   L-serine + 5,6,7,8-Tetrahydrofolate ⇌ Glycine + H2O + 5,10-Methylenetetrahydrofolate  (cytosol)
   Genes: Bacillus_cereus_Rock3_28__.RAST.CDS.5204

7. 5-aminolevulinate synthase, EC 2.3.1.37
   Glycine + H+ + Succinyl-CoA → 5-Amino-4-oxopentanoate + CO2 + CoA  (cytosol)
   Genes: Bacillus_cereus_Rock3_28__.RAST.CDS.6142

8. glycine-cleavage complex, EC 1.4.4.2
   Glycine + H+ + Lipoylprotein → S-Aminomethyldihydrolipoylprotein + CO2  (cytosol)
   Genes: Bacillus_cereus_Rock3_28__.RAST.CDS.4133 or Bacillus_cereus_Rock3_28__.RAST.CDS.4132

9. glycine cleavage complex, EC 2.1.2.10
   S-Aminomethyldihydrolipoylprotein + 5,6,7,8-Tetrahydrofolate → Dihydrolipolprotein + 5,10-Methylenetetrahydrofolate + Ammonium  (cytosol)
   Genes: Bacillus_cereus_Rock3_28__.RAST.CDS.4131 and Bacillus_cereus_Rock3_28__.RAST.CDS.4902

10. glycine-cleavage complex, EC 1.8.1.4
   Dihydrolipolprotein + NAD+ → H+ + Lipoylprotein + NADH  (cytosol)
   Genes: (Bacillus_cereus_Rock3_28__.RAST.CDS.4902 and unknown gene) or (Bacillus_cereus_Rock3_28__.RAST.CDS.4133 and Bacillus_cereus_Rock3_28__.RAST.CDS.4902 and Bacillus_cereus_Rock3_28__.RAST.CDS.4132)

11. glycine C-acetyltransferase irreversible
   Acetyl-CoA + Glycine → L-2-amino-3-oxobutanoic acid + CoA  (cytosol)
   Genes: Bacillus_cereus_Rock3_28__.RAST.CDS.582

12. glycerate dehydrogenase, EC 1.1.1.29
   H+ + 3-hydroxypyruvate + NADH ⇌ D-glycerate + NAD+  (cytosol)
   Genes: Bacillus_cereus_Rock3_28__.RAST.CDS.4816 or Bacillus_cereus_Rock3_28__.RAST.CDS.1320

13. Glycerate dehydrogenase (NADP), EC 1.1.1.79, 1.1.1.81
   H+ + 3-hydroxypyruvate + NADPH ⇌ D-glycerate + NADP+  (cytosol)
   Genes: Bacillus_cereus_Rock3_28__.RAST.CDS.1320 or Bacillus_cereus_Rock3_28__.RAST.CDS.4816

14. homoserine dehydrogenase (NADH), EC 1.1.1.3
   L-homoserine + NAD+ ⇌ L-Aspartate 4-semialdehyde + H+ + NADH  (cytosol)
   Genes: Bacillus_cereus_Rock3_28__.RAST.CDS.5290 or Bacillus_cereus_Rock3_28__.RAST.CDS.1817 or Bacillus_cereus_Rock3_28__.RAST.CDS.2462

15. homoserine dehydrogenase (NADPH), EC 1.1.1.3
   L-homoserine + NADP+ ⇌ L-Aspartate 4-semialdehyde + H+ + NADPH  (cytosol)
   Genes: Bacillus_cereus_Rock3_28__.RAST.CDS.2462 or Bacillus_cereus_Rock3_28__.RAST.CDS.1817 or Bacillus_cereus_Rock3_28__.RAST.CDS.5290

16. homoserine kinase, EC 2.7.1.39
   ATP + L-homoserine → ADP + H+ + O-phosphonato-L-homoserine(2-)  (cytosol)
   Genes: Bacillus_cereus_Rock3_28__.RAST.CDS.1815

17. Threonine Synthase, EC 4.2.3.1
   H2O + O-phosphonato-L-homoserine(2-) → phosphate + L-threonine  (cytosol)
   Genes: Bacillus_cereus_Rock3_28__.RAST.CDS.1816

18. L-threonine dehydrogenase, EC 1.1.1.103
   NAD+ + L-threonine → L-2-amino-3-oxobutanoic acid + H+ + NADH  (cytosol)
   Genes: Bacillus_cereus_Rock3_28__.RAST.CDS.583

19. L-Threonine Deaminase, EC 4.3.1.19
   L-threonine → 2-Oxobutanoate + Ammonium  (cytosol)
   Genes: Bacillus_cereus_Rock3_28__.RAST.CDS.299 or (Bacillus_cereus_Rock3_28__.RAST.CDS.6690 or Bacillus_cereus_Rock3_28__.RAST.CDS.1677)

20. 3-Phospho-D-glycerateNAD+ 2-oxidoreductase, EC 1.1.1.95
   3-Phospho-D-glycerate + NAD+ ⇌ 3-phosphonatooxypyruvate(3-) + H+ + NADH  (cytosol)
   Genes: Bacillus_cereus_Rock3_28__.RAST.CDS.3019 or Bacillus_cereus_Rock3_28__.RAST.CDS.5971

21. Phosphoserine Transaminase, EC 2.6.1.52
   3-phosphonatooxypyruvate(3-) + L-glutamate → 2-Oxoglutarate + O-Phospho-L-serine  (cytosol)
   Genes: Bacillus_cereus_Rock3_28__.RAST.CDS.3017 or Bacillus_cereus_Rock3_28__.RAST.CDS.3018

22. sarcosine oxidase, EC 1.5.3.1
   H2O + O2 + Sarcosine → formaldehyde + Glycine + Hydrogen peroxide  (cytosol)
   Genes: (Bacillus_cereus_Rock3_28__.RAST.CDS.2733 or Bacillus_cereus_Rock3_28__.RAST.CDS.2732) and unknown gene

23. d_Serine deaminase, EC 4.3.1.18
   D-serine → Ammonium + Pyruvate  (cytosol)
   Genes: Bacillus_cereus_Rock3_28__.RAST.CDS.1568

Subsystem: Glycine, serine, alanine, and threonine metabolism